Pathway: Virion - Adenovirus - Desmodus rotundus (common vampire bat)
KEGG pathway dro03267
Organism: Desmodus rotundus (common vampire bat) (Eukaryotes > Animals > Mammals > Chiroptera)
The steps and any description are KEGG's general ones. This genome's genes are matched to them by orthology.
Class: Genetic Information Processing > Information processing in viruses

Genes:
  112296309: membrane cofactor protein-like [K04007]
  CD46 (112297405): membrane cofactor protein-like isoform X1 [K04007]
  112318278: membrane cofactor protein-like [K04007]
  112318353: membrane cofactor protein-like [K04007]
  CD80 (112320475): T-lymphocyte activation antigen CD80 [K05412]
  CD86 (112320646): T-lymphocyte activation antigen CD86 [K05413]
  CXADR (112306748): coxsackievirus and adenovirus receptor [K06788]
